L-isoleucine biosynthesis in Kaistia soli DSM 19436

Class: Amino-acid biosynthesis. Proteins placed by automatic annotation (unreviewed entries).

Sub-pathway: 2-oxobutanoate from pyruvate
Step 1 of 3: (R)-citramalate synthase (EC 2.3.3.21). Genes: SAMN02745157_5022 (A0A1M5NJR5)
  pyruvate + acetyl-CoA + H2O = (3R)-citramalate + CoA + H(+) [RHEA:19045]

Sub-pathway: L-isoleucine from 2-oxobutanoate
Step 1 of 4: acetolactate synthase (EC 2.2.1.6). Genes: SAMN02745157_2007 (A0A1M5A3W3), SAMN02745157_2008 (A0A1M5A449)
  2 pyruvate + H(+) = (2S)-2-acetolactate + CO2 [RHEA:25249]
Step 2 of 4: ketol-acid reductoisomerase (NADP(+)) (EC 1.1.1.86); ketol-acid reductoisomerase [NAD(P)(+)] (EC 1.1.1.383). Genes: ilvC (SAMN02745157_2012, A0A1M5A4I1)
  (2R)-2,3-dihydroxy-3-methylbutanoate + NADP(+) = (2S)-2-acetolactate + NADPH + H(+) [RHEA:22068]
  (2R,3R)-2,3-dihydroxy-3-methylpentanoate + NADP(+) = (S)-2-ethyl-2-hydroxy-3-oxobutanoate + NADPH + H(+) [RHEA:13493]
Step 3 of 4: dihydroxy-acid dehydratase (EC 4.2.1.9). Genes: ilvD (SAMN02745157_2337, A0A1M5CFP6)
  (2R,3R)-2,3-dihydroxy-3-methylpentanoate = (S)-3-methyl-2-oxopentanoate + H2O [RHEA:27694]
  (2R)-2,3-dihydroxy-3-methylbutanoate = 3-methyl-2-oxobutanoate + H2O [RHEA:24809]
Step 4 of 4: branched-chain-amino-acid transaminase (EC 2.6.1.42). Genes: ilvE (SAMN02745157_1769, A0A1M4ZBE5)
  L-isoleucine + 2-oxoglutarate = (S)-3-methyl-2-oxopentanoate + L-glutamate [RHEA:24801]
  L-valine + 2-oxoglutarate = 3-methyl-2-oxobutanoate + L-glutamate [RHEA:24813]
  L-leucine + 2-oxoglutarate = 4-methyl-2-oxopentanoate + L-glutamate [RHEA:18321]
